Pathway: Viral life cycle - HIV-1 - Halobaculum magnesiiphilum
KEGG pathway hmp03250
Organism: Halobaculum magnesiiphilum (Prokaryotes > Archaea > Methanobacteriota > Halobaculum)
Genes are placed on KEGG's reference pathway by orthology. The organism may not use every step.
Class: Genetic Information Processing > Information processing in viruses

Genes
  K6T50_06830: peptidylprolyl isomerase [K03767; EC 5.2.1.8]
  K6T50_09315: DNA-directed RNA polymerase, subunit E'' [K15171]
  K6T50_10485: transcription elongation factor Spt5 [K15172]
